Tie2 Signaling

Organism: Rattus norvegicus
Source: Reactome R-RNO-210993

Inferred computationally, by protein orthology, from the curated human pathway; names of forms and residue numbers follow that pathway's proteins.

References, PMID: 9764820, 11969368, 11191051, 11566266

Parent pathway: Cell surface interactions at the vascular wall

Steps, following the curated links (steps without a link are placed after those that make their inputs):

Step 1. Interaction of Tie2 and Grb2
Inputs: GRB2-1 [cytosol] + ANGPT1:p-5Y,S119-TEK [plasma membrane]
Outputs: Grb2 bound to Tie2 [plasma membrane]
Where:
  ANGPT1:p-5Y,S119-TEK = complex of ANGPT1, p-5Y,S1119-TEK (Tek)
  p-5Y,S1119-TEK (Tek): with O4'-phospho-L-tyrosine at 816, O4'-phospho-L-tyrosine at 992, O4'-phospho-L-tyrosine at 1102, O4'-phospho-L-tyrosine at 1108, O-phospho-L-serine at 1119, O4'-phospho-L-tyrosine at 1113
  Grb2 bound to Tie2 = complex of GRB2-1, ANGPT1:p-5Y,S119-TEK
References, PMID: 14749497, 11191051, 10521483, 7478529
Leads to: step 2

Step 2. Interaction of SOS-1 to Tie2 bound Grb2
Inputs: Grb2 bound to Tie2 [plasma membrane] + SOS1 [cytosol]
Outputs: SOS-1 bound to Tie2:Grb2 [plasma membrane]
Where:
  SOS-1 bound to Tie2:Grb2 = complex of Grb2 bound to Tie2, SOS1
References, PMID: 11191051, 8479541, 7478529
Leads to: step 3
Leads on, in another pathway, to: RAS GEFs promote RAS nucleotide exchange (in RAF/MAP kinase cascade)

Step 3. Sos-mediated nucleotide exchange of Ras (Tie2 receptor:Grb2:Sos)
Inputs: GTP [cytosol] + p21 RAS:GDP [plasma membrane]
Outputs: GDP [cytosol] + p21 RAS:GTP [plasma membrane]
Enzyme or catalyst: SOS-1 bound to Tie2:Grb2 [plasma membrane], guanyl-nucleotide exchange factor activity (active unit: SOS1)
Where:
  p21 RAS:GDP = complex of GDP, mature p21 RAS
  mature p21 RAS = any of S-Farn-Me-PalmS KRAS4A (Kras), S-Farn-Me PalmS NRAS (Nras), S-Farn-Me-2xPalmS HRAS (Hras), S-Farn-Me KRAS4B (Kras)
  S-Farn-Me-PalmS KRAS4A (Kras): with S-farnesyl-L-cysteine methyl ester at 186, S-palmitoyl-L-cysteine at 180
  S-Farn-Me PalmS NRAS (Nras): with S-farnesyl-L-cysteine methyl ester at 186, S-palmitoyl-L-cysteine at 181
  S-Farn-Me-2xPalmS HRAS (Hras): with S-farnesyl-L-cysteine methyl ester at 186, S-palmitoyl-L-cysteine at 181, S-palmitoyl-L-cysteine at 184
  S-Farn-Me KRAS4B (Kras): with S-farnesyl-L-cysteine methyl ester at 185
  p21 RAS:GTP = complex of GTP, mature p21 RAS
References, PMID: 9690470, 25371820

Step 4. Interaction of Tie2 with Ang1
Inputs: TEK [plasma membrane] + ANGPT1 [extracellular region]
Outputs: ANGPT1:TEK [plasma membrane]
Where:
  ANGPT1:TEK = complex of TEK, ANGPT1
References, PMID: 8980223, 11969368, 11191051, 11566266, 11447223
Leads to: step 5

Step 5. Dimerization of Tie2/Ang1 complex
Inputs: 2 ANGPT1:TEK
Outputs: 2xANGPT1:TEK
Takes place in: plasma membrane
Where:
  2xANGPT1:TEK = complex of 2 ANGPT1:TEK
References, PMID: 14749497, 11080633

Step 6. Interaction of Tie2 and Shc1
Inputs: SHC1 [cytosol] + ANGPT1:p-5Y,S119-TEK [plasma membrane]
Outputs: ANGPT1:p-5Y,S119-TEK:SHC1 [plasma membrane]
Where:
  ANGPT1:p-5Y,S119-TEK:SHC1 = complex of SHC1, ANGPT1:p-5Y,S119-TEK
References, PMID: 14665640

Step 7. Interaction of Tie2 and Ang4
Inputs: TEK [plasma membrane] + ANGPT4 [extracellular region]
Outputs: ANGPT4:TEK [plasma membrane]
Where:
  ANGPT4:TEK = complex of TEK, ANGPT4
References, PMID: 11969368, 10051567, 15284220

Step 8. Interaction of Tie2 and Grb7
Inputs: GRB7 [cytosol] + ANGPT1:p-5Y,S119-TEK [plasma membrane]
Outputs: Tie2:Grb7 complex [plasma membrane]
Where:
  Tie2:Grb7 complex = complex of GRB7, ANGPT1:p-5Y,S119-TEK
References, PMID: 10521483, 11607834

Step 9. Interaction of Tie2 and Dok-2
Inputs: ANGPT1:p-5Y,S119-TEK [plasma membrane] + DOK2 [cytosol]
Outputs: Tie2 and Dok-2 complex [plasma membrane]
Where:
  Tie2 and Dok-2 complex = complex of ANGPT1:p-5Y,S119-TEK, DOK2
References, PMID: 12665569, 9764820, 11689432

Step 10. Interaction of Tie2 and p85 of PI3K
Inputs: ANGPT1:p-5Y,S119-TEK [plasma membrane] + PI3K [cytosol]
Outputs: p85 bound to Tie2 [plasma membrane]
Where:
  PI3K = complex of PI3K-catalytic subunit, PI3K-regulatory subunit
  PI3K-catalytic subunit = any of PIK3CA, Pik3cb
  PI3K-regulatory subunit = any of PIK3R1, PIK3R2
  p85 bound to Tie2 = complex of ANGPT1:p-5Y,S119-TEK, PI3K
References, PMID: 10521483, 9632797

Step 11. Interaction of Tie2 and Shp2
Inputs: ANGPT1:p-5Y,S119-TEK [plasma membrane] + PTPN11 [cytosol]
Outputs: pTie2 and SHP2 complex [plasma membrane]
Where:
  pTie2 and SHP2 complex = complex of ANGPT1:p-5Y,S119-TEK, PTPN11
References, PMID: 9764820, 10521483

Step 12. Interaction of Tie2 with Ang2
Inputs: ANGPT2 [extracellular region] + TEK [plasma membrane]
Outputs: ANGPT2:TEK [plasma membrane]
Where:
  ANGPT2:TEK = complex of ANGPT2, TEK
References, PMID: 16895971, 15893672

Step 13. Interaction of Tie2 and Grb14
Inputs: GRB14 [cytosol] + ANGPT1:p-5Y,S119-TEK [plasma membrane]
Outputs: Tie2 and Grb14 complex [plasma membrane]
Where:
  Tie2 and Grb14 complex = complex of GRB14, ANGPT1:p-5Y,S119-TEK
References, PMID: 10521483, 11607834

Genes (18): Angpt1, Angpt2, Angpt4, Dok2, Grb14, Grb2, Grb7, Hras, Kras, Nras, Pik3ca, Pik3cb, Pik3r1, Pik3r2, Ptpn11, Shc1, Sos1, Tek